Cell cycle organisation > mitosis and meiosis > meiotic recombination > DNA strand exchange > HOP2-MND1 presynaptic filament stabilization complex > component HOP2
Zea mays, MapMan bin assignment (PLAZA 5.0)

Identifier: 13.3.5.4.5.2
Parent bin: Cell cycle organisation > mitosis and meiosis > meiotic recombination > DNA strand exchange > HOP2-MND1 presynaptic filament stabilization complex

Genes assigned to this bin (1):
- LOC100282702 (Homologous-pairing protein 2 homolog)
